Propanoate degradation in Streptomyces aurantiacus JA 4570

Class: Organic acid metabolism. Proteins placed by automatic annotation (unreviewed entries).

Member: aconitate hydratase (EC 4.2.1.3). Genes: STRAU_7166 (S3Z7Q1)
  citrate = D-threo-isocitrate [RHEA:10336]
Member: 3-isopropylmalate dehydratase (EC 4.2.1.33). Genes: leuC (STRAU_4853, S3ZUL2)
  (2R,3S)-3-isopropylmalate = (2S)-2-isopropylmalate [RHEA:32287]
